Organism: Eucalyptus grandis
Source: MapMan bin assignment (PLAZA 5.0)

Genes assigned to this bin (1):
- LOC104414899 (O-fucosyltransferase 23)

MapMan bin: Protein modification > glycosylation > O-linked glycosylation > serine/threonine O-linked glycosylation > O-fucosyltransferase (OFT1)
Identifier: 18.1.2.2.3
Parent bin: Protein modification > glycosylation > O-linked glycosylation > serine/threonine O-linked glycosylation
